MAPK signaling pathway - Fulmarus glacialis (Northern fulmar)
KEGG pathway fga04010
Organism: Fulmarus glacialis (Northern fulmar) (Eukaryotes > Animals > Birds > other Neoaves)
Projected from a reference pathway through KEGG orthologs, so not all of it need apply to this organism.
Class: Environmental Information Processing > Signal transduction

## Interactions and regulation (reference wiring, genes placed by orthology)
3',5'-Cyclic AMP activates RAPGEF2 and 104071103 [PKA].
RAPGEF2 activates NRAS group (NRAS, RRAS2, MRAS, 104073353 [HRAS], 104071114 [KRAS]).
NRAS group activates BRAF and RAF1.
NRAS group is linked to MAP3K1 (relation type not given).
RAF1 phosphorylates MAP2K1 and MAP2K2.
MAP2K2 phosphorylates 104077072 [ERK].
104077072 [ERK] binds LAMTOR3.
104077072 [ERK] phosphorylates 104082032 [MAPT], STMN1, PLA2G4F group (PLA2G4F, 104070557 [PLA2G4], 104074814 [PLA2G4], 104080318 [PLA2G4], 104080320 [PLA2G4], 104080418 [PLA2G4], 104083875 [PLA2G4], 104083876 [PLA2G4], 104083877 [PLA2G4]), MKNK1, RPS6KA3 group (RPS6KA3, RPS6KA1, 104077269 [RPS6KA], 104083381 [RPS6KA]) and ELK4.
LAMTOR3 binds MAP2K1 and MAP2K2.
MAP2K1 phosphorylates 104077072 [ERK].
RPS6KA3 group phosphorylates ATF4.
MKNK1 phosphorylates ATF4.
BRAF phosphorylates MAP2K1 and MAP2K2.
MAP3K1 phosphorylates CHUK/104069132 [IKBKB], MAP2K4, MAP2K1 and MAP2K2.
CHUK/104069132 [IKBKB] acts indirectly on NFKB1.
MAP2K4 binds MAPK8IP3 and CRK/CRKL.
MAP2K4 phosphorylates MAPK8/MAPK9.
MAPK8IP3 binds MAP3K1.
MAPK8/MAPK9 binds MAPK8IP3 and CRK/CRKL.
MAPK8/MAPK9 phosphorylates JUN.
MAPK8/MAPK9 inhibits NFATC1/104074447 [NFATC1] and NFATC3 by phosphorylation.
104071103 [PKA] phosphorylates RAP1A/RAP1B.
RAP1A/RAP1B activates BRAF.
Diacylglycerol activates 104075855 [PRKCA] and 104071103 [PKA].
104075855 [PRKCA] phosphorylates NRAS group and RAF1.
CACNA1G group (CACNA1G, CACNA1H, CACNA1I, CACNA1S, CACNA2D1, CACNB2, CACNG1, CACNG4, CACNG5, 104072818 [CACNA1B], 104072796 [CACNA1C], 104074873 [CACNA1D], 104077810 [CACNA2D4], 104074730 [CACNB4]) is linked to RASGRF2 and RASGRP1/RASGRP3 via Calcium cation.
RASGRP1/RASGRP3 activates NRAS group.
RASGRF2 activates NRAS group.
EGF group (EGF, AREG, FGF20, FGF6, FGF3, FGF16, FGF19, FGF23, NGF, BDNF, NTF3, INS, IGF1, PDGFA, PDGFB, PDGFC, PDGFD, CSF1, KITLG, VEGFA, VEGFD, VEGFC, HGF, ANGPT2, EFNA5, GDNF, 104072870 [EREG], 104077941 [FGF1], 104082208 [IGF2]) activates EGFR group (EGFR, FGFR3, INSR, IGF1R, PDGFRA, PDGFRB, CSF1R, KIT, FLT3, FLT4, KDR, MET, TEK, RET, 104078878 [FGFR4], 104074793 [FLT1], 104079125 [FLT1]).
GNA12/GNG12 activates RASA2.
RASA2 inhibits NRAS group.
SOS1/SOS2 binds GRB2.
SOS1/SOS2 activates NRAS group.
GRB2 binds EGFR group.
NF1 inhibits NRAS group.
RASA1 inhibits NRAS group.
PTPN5/PTPN7/DUSP3 inhibits 104077072 [ERK] by dephosphorylation.
DUSP4 group (DUSP4, DUSP5, DUSP7, DUSP16, DUSP10, 104077420 [DUSP6]) inhibits 104077072 [ERK] by dephosphorylation.
HSPA8 inhibits MAPK8/MAPK9.
PPP3CB/PPP3CC/PPP3R1 dephosphorylates NFATC1/104074447 [NFATC1] and NFATC3.
SRF binds ELK4.
RAC1 group (RAC1, CDC42, RAC3, 104080594 [RAC2]) activates MAP3K1 and PAK1/PAK2.
PAK1/PAK2 phosphorylates MAP3K2/MAP3K3/104077842 [MAP3K3].
MAP4K4/104074195 [MAP4K4] phosphorylates MAP3K1.
104069810 [MAP4K3] phosphorylates MAP3K1.
MAP3K8 phosphorylates MAP3K14, CHUK/104069132 [IKBKB], MAP2K1 and MAP2K2.
MAP3K14 acts indirectly on NFKB1.
MAP3K14 phosphorylates CHUK/104069132 [IKBKB].
PPM1A inhibits MAP2K3, MAP2K6 and MAP2K4 by dephosphorylation.
MAP2K6 phosphorylates MAPK14 group (MAPK14, MAPK13, 104069378 [P38], 104071309 [P38]).
MAPK14 group phosphorylates ATF2, ELK4, MEF2C, MAPKAPK5, MAPKAPK3 and RPS6KA5.
RPS6KA5 phosphorylates ATF4.
MAPKAPK3 phosphorylates ATF4.
MAP2K3 phosphorylates MAPK14 group.
DUSP5 group (DUSP4, DUSP5, DUSP7, DUSP16, DUSP10) inhibits MAPK8/MAPK9 and MAPK14 group by dephosphorylation.
MECOM inhibits MAPK8/MAPK9.
104075014 [IL1B] activates IL36R/IL1RAP.
IL36R/IL1RAP activates MYD88.
MYD88 activates IRAK4.
IRAK4 indirectly activates TRAF6.
TRAF6 binds TAB1.
FASLG activates 104078869 [TNFRSF6].
TGFB2/TGFB3 activates 104083132 [TGFBR2]/104083682 [TGFBR2]/104083831 [TGFBR1].
Lipopolysaccharide activates CD14.
CD14 acts indirectly on TAB1.
104078328 [TNFRSF1A] is linked to TRADD (relation type not given).
TRADD activates TRAF2.
TRADD indirectly activates CASP3.
CASP3 activates STK4, PAK1/PAK2 and MAP3K1.
TRAF2 activates MAP3K5, MAP3K1 and TAB1.
MAP3K5 phosphorylates MAP2K3 and MAP2K6.
AKT1/AKT2 inhibits MAP3K5 and MAP2K4 by phosphorylation.
PTPN5/PTPN7/DUSP3 inhibits MAPK8/MAPK9 and MAPK14 group by dephosphorylation.
TAB2 binds TRAF6.
TAOK1/104077896 [TAO] activates MAP2K3 and MAP2K6 by phosphorylation.

## Genes
104072818: voltage-dependent N-type calcium channel subunit alpha-1B-like [K04849]
104072796: voltage-dependent L-type calcium channel subunit alpha-1C [K04850]
104074873: voltage-dependent L-type calcium channel subunit alpha-1D [K04851]
CACNA1G (104077228): voltage-dependent T-type calcium channel subunit alpha-1G [K04854]
CACNA1H (104080872): voltage-dependent T-type calcium channel subunit alpha-1H [K04855]
CACNA1I (104075464): voltage-dependent T-type calcium channel subunit alpha-1I [K04856]
CACNA1S (104071045): voltage-dependent L-type calcium channel subunit alpha-1S [K04857]
CACNA2D1 (104079504): voltage-dependent calcium channel subunit alpha-2/delta-1 [K04858]
104077810: voltage-dependent calcium channel subunit alpha-2/delta-4-like [K04861]
CACNB2 (104072929): voltage-dependent L-type calcium channel subunit beta-2 [K04863]
104074730: voltage-dependent L-type calcium channel subunit beta-4 [K04865]
CACNG1 (104073531): voltage-dependent calcium channel gamma-1 subunit [K04866]
CACNG4 (104073533): LOW QUALITY PROTEIN: voltage-dependent calcium channel gamma-4 subunit [K04869]
CACNG5 (104070048): voltage-dependent calcium channel gamma-5 subunit [K04870]
104071103: cAMP-dependent protein kinase catalytic subunit beta [K04345; EC 2.7.11.11]
RAP1A (104082410): ras-related protein Rap-1A [K04353]
RAP1B (104084036): ras-related protein Rap-1b [K07836]
104075855: protein kinase C alpha type [K02677; EC 2.7.11.13]
RASGRF2 (104081566): ras-specific guanine nucleotide-releasing factor 2 [K12326]
RASGRP1 (104069801): RAS guanyl-releasing protein 1 [K04350]
RASGRP3 (104073683): ras guanyl-releasing protein 3 [K12362]
RAPGEF2 (104080031): rap guanine nucleotide exchange factor 2 isoform X1 [K08018]
GNA12 (104071699): LOW QUALITY PROTEIN: guanine nucleotide-binding protein subunit alpha-12 [K04346]
GNG12 (104069087): guanine nucleotide-binding protein G(I)/G(S)/G(O) subunit gamma-12 [K04347]
RASA2 (104075059): LOW QUALITY PROTEIN: ras GTPase-activating protein 2 [K08053]
RASA1 (104083041): ras GTPase-activating protein 1 [K04352]
NF1 (104074302): neurofibromin [K08052]
EGF (104075495): pro-epidermal growth factor [K04357]
104072870: proepiregulin-like [K09784]
AREG (104072562): amphiregulin [K09782]
104077941: fibroblast growth factor 1 [K18496]
FGF20 (104069492): fibroblast growth factor 20 [K04358]
FGF6 (104073539): fibroblast growth factor 6 [K04358]
FGF3 (104077054): fibroblast growth factor 3 [K04358]
FGF16 (104082901): fibroblast growth factor 16 [K04358]
FGF19 (104078345): fibroblast growth factor 19 [K22603]
FGF23 (104073540): fibroblast growth factor 23 [K22428]
NGF (104078792): beta-nerve growth factor [K02582]
BDNF (104081661): brain-derived neurotrophic factor [K04355]
NTF3 (104080712): neurotrophin-3 [K04356]
INS (104083782): insulin [K04526]
IGF1 (104078514): insulin-like growth factor I [K05459]
104082208: uncharacterized protein LOC104082208 [K13769]
PDGFA (104071632): platelet-derived growth factor subunit A [K04359]
PDGFB (104076300): platelet-derived growth factor subunit B [K17386]
PDGFC (104078564): platelet-derived growth factor C [K05450]
PDGFD (104084122): platelet-derived growth factor D [K05450]
CSF1 (104077581): macrophage colony-stimulating factor 1 [K05453]
KITLG (104076830): kit ligand [K05461]
VEGFA (104077994): vascular endothelial growth factor A [K05448]
VEGFD (104071214): vascular endothelial growth factor D [K05449]
VEGFC (104083415): vascular endothelial growth factor C [K05449]
HGF (104083389): hepatocyte growth factor [K05460]
ANGPT2 (104069203): angiopoietin-2 [K05466]
EFNA5 (104081067): ephrin-A5 [K05462]
GDNF (104082660): glial cell line-derived neurotrophic factor isoform X1 [K05452]
EGFR (104079920): epidermal growth factor receptor [K04361; EC 2.7.10.1]
FGFR3 (104075917): fibroblast growth factor receptor 3 [K05094; EC 2.7.10.1]
104078878: fibroblast growth factor receptor 4-like [K05095; EC 2.7.10.1]
INSR (104083384): insulin receptor [K04527; EC 2.7.10.1]
IGF1R (104078904): insulin-like growth factor 1 receptor [K05087; EC 2.7.10.1]
PDGFRA (104075470): platelet-derived growth factor receptor alpha [K04363; EC 2.7.10.1]
PDGFRB (104074292): platelet-derived growth factor receptor beta [K05089; EC 2.7.10.1]
CSF1R (104074291): macrophage colony-stimulating factor 1 receptor [K05090; EC 2.7.10.1]
KIT (104070340): mast/stem cell growth factor receptor Kit [K05091; EC 2.7.10.1]
FLT3 (104069735): receptor-type tyrosine-protein kinase FLT3 [K05092; EC 2.7.10.1]
104074793: LOW QUALITY PROTEIN: vascular endothelial growth factor receptor 1-like [K05096; EC 2.7.10.1]
104079125: vascular endothelial growth factor receptor kdr-like [K05096; EC 2.7.10.1]
FLT4 (104069753): vascular endothelial growth factor receptor 3 isoform X1 [K05097; EC 2.7.10.1]
KDR (104073638): LOW QUALITY PROTEIN: vascular endothelial growth factor receptor 2 [K05098; EC 2.7.10.1]
MET (104083304): hepatocyte growth factor receptor [K05099; EC 2.7.10.1]
TEK (104079541): LOW QUALITY PROTEIN: angiopoietin-1 receptor [K05121; EC 2.7.10.1]
RET (104079463): proto-oncogene tyrosine-protein kinase receptor Ret [K05126; EC 2.7.10.1]
GRB2 (104075607): growth factor receptor-bound protein 2 isoform X1 [K04364]
SOS1 (104073255): son of sevenless homolog 1 [K03099]
SOS2 (104074227): LOW QUALITY PROTEIN: son of sevenless homolog 2 [K03099]
104073353: GTPase HRas [K02833]
104071114: GTPase KRas [K07827]
NRAS (104071347): GTPase NRas [K07828]
RRAS2 (104080709): ras-related protein R-Ras2 [K07830]
MRAS (104082368): ras-related protein M-Ras [K07831]
BRAF (104070516): serine/threonine-protein kinase B-raf isoform X1 [K04365; EC 2.7.11.1]
RAF1 (104082216): RAF proto-oncogene serine/threonine-protein kinase isoform X1 [K04366; EC 2.7.11.1]
MAP2K1 (104081857): dual specificity mitogen-activated protein kinase kinase 1 [K04368; EC 2.7.12.2]
MAP2K2 (104074202): dual specificity mitogen-activated protein kinase kinase 2 [K04369; EC 2.7.12.2]
LAMTOR3 (104077767): ragulator complex protein LAMTOR3 [K04370]
104077072: mitogen-activated protein kinase 1 [K04371; EC 2.7.11.24]
MKNK1 (104072841): MAP kinase-interacting serine/threonine-protein kinase 1 [K04372; EC 2.7.11.1]
RPS6KA3 (104072712): ribosomal protein S6 kinase alpha-3 [K04373; EC 2.7.11.1]
RPS6KA1 (104077035): ribosomal protein S6 kinase alpha-1 [K04373; EC 2.7.11.1]
104077269: ribosomal protein S6 kinase alpha-6 [K04373; EC 2.7.11.1]
104083381: ribosomal protein S6 kinase alpha-2 [K04373; EC 2.7.11.1]
ATF4 (104081561): cyclic AMP-dependent transcription factor ATF-4 [K04374]
ELK4 (104083590): ETS domain-containing protein Elk-4 [K04376]
SRF (104071038): serum response factor [K04378]
104082032: microtubule-associated protein tau-like [K04380]
STMN1 (104082756): stathmin [K04381]
104070557: cytosolic phospholipase A2 epsilon-like [K16342; EC 3.1.1.4]
104074814: cytosolic phospholipase A2 beta-like [K16342; EC 3.1.1.4]
PLA2G4F (104075116): cytosolic phospholipase A2 zeta isoform X1 [K16342; EC 3.1.1.4]
104080318: cytosolic phospholipase A2 epsilon-like [K16342; EC 3.1.1.4]
104080320: cytosolic phospholipase A2 epsilon-like [K16342; EC 3.1.1.4]
104080418: cytosolic phospholipase A2-like [K16342; EC 3.1.1.4]
104083875: cytosolic phospholipase A2 epsilon-like [K16342; EC 3.1.1.4]
104083876: cytosolic phospholipase A2 epsilon-like [K16342; EC 3.1.1.4]
104083877: cytosolic phospholipase A2 epsilon-like [K16342; EC 3.1.1.4]
PTPN5 (104073840): tyrosine-protein phosphatase non-receptor type 5 [K18018; EC 3.1.3.48]
PTPN7 (104082786): tyrosine-protein phosphatase non-receptor type 7 [K18019; EC 3.1.3.48]
DUSP3 (104072285): dual specificity protein phosphatase 3 [K17614; EC 3.1.3.16, 3.1.3.48]
DUSP4 (104075994): dual specificity protein phosphatase 4 [K04459; EC 3.1.3.16, 3.1.3.48]
DUSP5 (104076853): LOW QUALITY PROTEIN: dual specificity protein phosphatase 5 [K04459; EC 3.1.3.16, 3.1.3.48]
DUSP7 (104078295): dual specificity protein phosphatase 7 [K04459; EC 3.1.3.16, 3.1.3.48]
DUSP16 (104078775): dual specificity protein phosphatase 16 [K04459; EC 3.1.3.16, 3.1.3.48]
104077420: LOW QUALITY PROTEIN: dual specificity protein phosphatase 6-like [K21946; EC 3.1.3.16, 3.1.3.48]
DUSP10 (104081304): dual specificity protein phosphatase 10 [K20216; EC 3.1.3.16, 3.1.3.48]
PPP3CB (104071192): serine/threonine-protein phosphatase 2B catalytic subunit beta isoform isoform X1 [K04348; EC 3.1.3.16]
PPP3CC (104079164): serine/threonine-protein phosphatase 2B catalytic subunit gamma isoform [K04348; EC 3.1.3.16]
PPP3R1 (104071311): calcineurin subunit B type 1 [K06268]
104075014: interleukin-1 receptor antagonist protein-like [K04519]
TGFB2 (104077136): transforming growth factor beta-2 [K13376]
TGFB3 (104084011): transforming growth factor beta-3 [K13377]
104078328: tumor necrosis factor receptor superfamily member 1A-like [K03158]
IL36R (104080987): interleukin-1 receptor-like 2 [K04386]
IL1RAP (104081140): interleukin-1 receptor accessory protein [K04723]
104083831: TGF-beta receptor type-1 [K04674; EC 2.7.11.30]
104083132: TGF-beta receptor type-2-like [K04388; EC 2.7.11.30]
104083682: TGF-beta receptor type-2 [K04388; EC 2.7.11.30]
FASLG (104070358): tumor necrosis factor ligand superfamily member 6 [K04389]
104078869: tumor necrosis factor receptor superfamily member 6-like [K04390]
CD14 (104075353): monocyte differentiation antigen CD14 [K04391]
RAC1 (104071456): ras-related C3 botulinum toxin substrate 1 [K04392]
104080594: ras-related C3 botulinum toxin substrate 2 [K07860]
RAC3 (104084298): ras-related C3 botulinum toxin substrate 3 [K07861]
CDC42 (104076721): cell division control protein 42 homolog isoform X1 [K04393]
TRADD (104075788): tumor necrosis factor receptor type 1-associated DEATH domain protein [K03171]
CASP3 (104072785): caspase-3 [K02187; EC 3.4.22.56]
TRAF2 (104083588): TNF receptor-associated factor 2 [K03173; EC 2.3.2.27]
MYD88 (104071173): myeloid differentiation primary response protein MyD88 [K04729]
IRAK4 (104077445): interleukin-1 receptor-associated kinase 4 [K04733; EC 2.7.11.1]
TRAF6 (104070053): TNF receptor-associated factor 6 isoform X1 [K03175; EC 2.3.2.27]
TAB1 (104075678): TGF-beta-activated kinase 1 and MAP3K7-binding protein 1 [K04403]
TAB2 (104083593): LOW QUALITY PROTEIN: TGF-beta-activated kinase 1 and MAP3K7-binding protein 2 [K04404]
104069810: mitogen-activated protein kinase kinase kinase kinase 3-like [K04406; EC 2.7.11.1]
104074195: mitogen-activated protein kinase kinase kinase kinase 4-like [K04407; EC 2.7.11.1]
MAP4K4 (104077011): mitogen-activated protein kinase kinase kinase kinase 4 [K04407; EC 2.7.11.1]
PAK1 (104082017): serine/threonine-protein kinase PAK 1 isoform X1 [K04409; EC 2.7.11.1]
PAK2 (104082819): serine/threonine-protein kinase PAK 2 isoform X1 [K04410; EC 2.7.11.1]
STK4 (104079612): serine/threonine-protein kinase 4 [K04411]
MAP3K8 (104083296): mitogen-activated protein kinase kinase kinase 8 [K04415; EC 2.7.11.25]
MAP3K1 (104070375): mitogen-activated protein kinase kinase kinase 1 [K04416; EC 2.7.11.25]
MAP3K2 (104071445): mitogen-activated protein kinase kinase kinase 2 [K04420; EC 2.7.11.25]
MAP3K3 (104076924): mitogen-activated protein kinase kinase kinase 3 isoform X1 [K04421; EC 2.7.11.25]
104077842: mitogen-activated protein kinase kinase kinase 3-like [K04421; EC 2.7.11.25]
MAP3K9 (104083395): mitogen-activated protein kinase kinase kinase 9 [K04417; EC 2.7.11.25]
MAP3K21 (104081963): mitogen-activated protein kinase kinase kinase MLK4 [K17534; EC 2.7.11.25]
MAP3K13 (104070279): mitogen-activated protein kinase kinase kinase 13 [K04422; EC 2.7.11.25]
MAP3K5 (104076852): mitogen-activated protein kinase kinase kinase 5 [K04426; EC 2.7.11.25]
TAOK1 (104073581): serine/threonine-protein kinase TAO1 isoform X1 [K04429; EC 2.7.11.1]
104077896: serine/threonine-protein kinase TAO3 [K04429; EC 2.7.11.1]
MAP2K4 (104084021): dual specificity mitogen-activated protein kinase kinase 4 [K04430; EC 2.7.12.2]
MAP2K3 (104081195): dual specificity mitogen-activated protein kinase kinase 3 [K04432; EC 2.7.12.2]
MAP2K6 (104078859): dual specificity mitogen-activated protein kinase kinase 6 [K04433; EC 2.7.12.2]
MAPK8IP3 (104082716): LOW QUALITY PROTEIN: C-Jun-amino-terminal kinase-interacting protein 3 [K04436]
CRK (104072376): adapter molecule crk [K04438]
CRKL (104079134): crk-like protein [K04438]
MAPK8 (104075665): mitogen-activated protein kinase 8 [K04440; EC 2.7.11.24]
MAPK9 (104080968): mitogen-activated protein kinase 9 isoform X1 [K04440; EC 2.7.11.24]
104069378: mitogen-activated protein kinase 12-like [K04441; EC 2.7.11.24]
MAPK14 (104071175): mitogen-activated protein kinase 14 [K04441; EC 2.7.11.24]
104071309: mitogen-activated protein kinase 11-like [K04441; EC 2.7.11.24]
MAPK13 (104082925): mitogen-activated protein kinase 13 [K04441; EC 2.7.11.24]
MAPKAPK5 (104080996): MAP kinase-activated protein kinase 5 isoform X1 [K04442; EC 2.7.11.1]
MAPKAPK3 (104074915): MAP kinase-activated protein kinase 3 [K04444; EC 2.7.11.1]
RPS6KA5 (104080692): ribosomal protein S6 kinase alpha-5 [K04445; EC 2.7.11.1]
NFATC1 (104070506): nuclear factor of activated T-cells, cytoplasmic 1 [K04446]
104074447: LOW QUALITY PROTEIN: nuclear factor of activated T-cells, cytoplasmic 1-like [K04446]
NFATC3 (104079345): nuclear factor of activated T-cells, cytoplasmic 3 [K17333]
JUN (104072374): transcription factor AP-1 [K04448]
ATF2 (104070884): cyclic AMP-dependent transcription factor ATF-2 isoform X1 [K04450]
MEF2C (104071207): myocyte-specific enhancer factor 2C [K04454]
AKT1 (104074501): RAC-alpha serine/threonine-protein kinase [K04456; EC 2.7.11.1]
AKT2 (104084193): RAC-beta serine/threonine-protein kinase [K04456; EC 2.7.11.1]
PPM1A (104082289): protein phosphatase 1A [K04457; EC 3.1.3.16]
PPM1B (104072788): protein phosphatase 1B isoform X1 [K04461; EC 3.1.3.16]
HSPA8 (104080404): heat shock cognate 71 kDa protein isoform X1 [K03283]
MECOM (104079897): MDS1 and EVI1 complex locus protein EVI1 isoform X1 [K04462; EC 2.1.1.367]
MAP2K5 (104077790): dual specificity mitogen-activated protein kinase kinase 5 [K04463; EC 2.7.12.2]
MAP3K14 (104078879): LOW QUALITY PROTEIN: mitogen-activated protein kinase kinase kinase 14 [K04466; EC 2.7.11.25]
CHUK (104069270): inhibitor of nuclear factor kappa-B kinase subunit alpha [K04467; EC 2.7.11.10]
104069132: inhibitor of nuclear factor kappa-B kinase subunit beta-like [K07209; EC 2.7.11.10]
NLK (104079918): serine/threonine-protein kinase NLK [K04468; EC 2.7.11.24]
NFKB1 (104077988): nuclear factor NF-kappa-B p105 subunit [K02580]
